Organism: Rheinheimera mesophila. Proteins placed by automatic annotation (unreviewed entries).

Sub-pathway: KDO(2)-lipid A from CMP-3-deoxy-D-manno-octulosonate and lipid IV(A)
Step 3 of 4: Kdo2-lipid IVA acyltransferase (EC 2.3.1.241). Genes: lpxL (EIK76_09835, A0A3P3QJF1)
  an alpha-Kdo-(2->4)-alpha-Kdo-(2->6)-lipid IVA + a fatty acyl-[ACP] = an alpha-Kdo-(2->4)-alpha-Kdo-(2->6)-(acyl)-lipid IVA + holo-[ACP] [RHEA:69396]

Not placed at a step:
Other members. Genes: acpP (EIK76_17050, A0A3P3QDQ2)

Pathway: KDO(2)-lipid A biosynthesis (glycolipid biosynthesis) in Rheinheimera mesophila.
